Organism: Thellungiella parvula
Source: TparvulaCyc enzyme list, placed on PMN pathways by enzyme name (computationally predicted pathway/genome database)

Reactions in order:
1. D-glucopyranose 6-phosphate => 1D-myo-inositol 3-monophosphate (EC 5.5.1.4)
   enzyme: inositol-3-phosphate synthase, encoded by TP4G01280, TP6G33230, TP7G36090
2. 1D-myo-inositol 3-monophosphate + H2O => myo-inositol + phosphate (EC 3.1.3.25)
   no enzyme is linked to this step in the database

Genes (3): TP4G01280, TP6G33230, TP7G36090

The pathway described above is: myo-inositol biosynthesis

Identifier: PWY-2301
Pathway class: Cyclitol Biosynthesis
Evidence in the reference record: computational

Summary (from the reference record of this pathway):
Inositol is the generic name for 1,2,3,4,5,6-cyclohexanehexol. Epimerization of the six hydroxyl groups results in nine stereoisomers. myo-Inositol is the physiologically most common tereoisomer and is abundantly (but not universally) distributed throughout much of the biological system. myo-Inositol is an essential polyol in eukaryotes, where its phospholipid derivative phosphatidylinositol (PI) is an important constituent of phospholipid membranes. PI is also cleaved by phospholipase C to generate inositol phosphate (IP) and diacyglycerol, both of which are central cell signalling molecules. In prokaryotes inositol is not as widely spread as in eukaryotes. While it is commonly found in archaebacteria, where its derivatives serve an important role in osmotic protection at high temperatures [PMID 12220406], it is absent (or present in very low amounts) from most eubacteria, with the exception of the Actinomycetales group, which includes the streptomycetes, corynebacteria and mycobacteria. In these organisms a phosphorylated inositol is an intermediate in the synthesis of a major thiol called mycothiol [PMID 11544359]. Mycothiol is important in maintaining the redox balance in the cell, in protection from oxidative stress, and in cysteine storage. In addition, the corynebacteria and mycobacteria produce several cell wall lipoglycans from PI. In these compounds the lipid moieties which are attached to the PI act as anchors in the cell envelope. PI-containing molecules have been shown to be essential for growth of the fast-growing species Mycobacterium smegmatis, as mutants lacking PI synthase are not viable [PMID 10889206]. In most other eubacteria inositol compounds (small soluble molecules or lipids) are undetected or represent very minor components. Earlier work found that various strains of Escherichia coli, Salmonella enterica enterica serovar Typhimurium and Pseudomonas sp. did not contain any PI [PMID 4552305, 844323]. Later work discovered readily measurable amounts of PI and PI synthase in Pseudomonas syringae, Pantoea agglomerans, and Ice+ strains of Escherichia coli (these are strains that promote ice-nucleation) [PMID 1848220]. However, phosphatidylinositol in these Escherichia coli strains represents less than 0.01% of total phospholipid in the cells [PMID 1848220]. In all myo-inositol-producing organisms studied to date myo-inositol is produced via dephosphorylation of L-myo-inositol 1-phosphate, which is generated from glucose 6-phosphate in a rate-limiting step by L-myo-inositol 1-phosphate synthase (MIPS).
